Propanoate degradation in Rathayibacter tritici

Class: Organic acid metabolism. Proteins placed by automatic annotation (unreviewed entries).

Member: aconitate hydratase (EC 4.2.1.3). Genes: A6122_1359 (A0A160KTF7)
  citrate = D-threo-isocitrate [RHEA:10336]
Member: methylisocitrate lyase (EC 4.1.3.30). Genes: A6122_1424 (A0A161IZ38)
  (2S,3R)-3-hydroxybutane-1,2,3-tricarboxylate = pyruvate + succinate [RHEA:16809]
Member: 3-isopropylmalate dehydratase (EC 4.2.1.33). Genes: leuC (A6122_1657, A0A160KSS0), leuC (A6122_0635, A0A161JNT9)
  (2R,3S)-3-isopropylmalate = (2S)-2-isopropylmalate [RHEA:32287]
